One subsystem of ecModel_batch (Yeast-Species-GEMs, ec_Kluyveromyces_marxianus_GEM), a genome-scale metabolic model of Kluyveromyces marxianus: 117 reactions and 18 genes.

- 3-oxooctadecanoyl-CoA + CoA → acetyl-CoA + palmitoyl-CoA in the peroxisome. acetyl-CoA C-acyltransferase (palmitoyl-CoA) (EC 2.3.1.16), encoded by POT1.
- oxygen + palmitoyl-CoA → hexadec-2-enoyl-CoA + hydrogen peroxide in the peroxisome. acyl-CoA oxidase (hexadecanoyl-CoA) (EC 1.3.3.6), encoded by POX1.
- AMP + diphosphate + palmitoyl-CoA → ATP + CoA + palmitate in the peroxisome. fatty-acid--CoA ligase (hexadecanoate) (reversible) (EC 6.2.1.3), encoded by FAA2.
- ATP + CoA + palmitate → AMP + diphosphate + palmitoyl-CoA in the peroxisome. fatty-acid--CoA ligase (hexadecanoate) (EC 6.2.1.3), encoded by FAA2.
- 3-oxohexacosanoyl-CoA + CoA → acetyl-CoA + tetracosanoyl-CoA in the peroxisome. acetyl-CoA C-acyltransferase (tetracosanoyl-CoA) (EC 2.3.1.16), encoded by POT1.
- oxygen + tetracosanoyl-CoA → hydrogen peroxide + trans-tetracos-2-enoyl-CoA in the peroxisome. acyl-CoA oxidase (tetracosanoyl-CoA) (EC 1.3.3.6), encoded by POX1.
- 3-oxopalmitoyl-CoA + CoA → acetyl-CoA + myristoyl-CoA in the peroxisome. acetyl-CoA C-acyltransferase (myristoyl-CoA) (EC 2.3.1.16), encoded by POT1.
- myristoyl-CoA + oxygen → hydrogen peroxide + trans-tetradec-2-enoyl-CoA in the peroxisome. acyl-CoA oxidase (tetradecanoyl-CoA) (EC 1.3.3.6), encoded by POX1.
- AMP + diphosphate + myristoyl-CoA → ATP + CoA + myristate in the peroxisome. fatty-acid--CoA ligase (tetradecanoate) (reversible) (EC 6.2.1.3), encoded by FAA2.
- ATP + CoA + myristate → AMP + diphosphate + myristoyl-CoA in the peroxisome. fatty-acid--CoA ligase (tetradecanoate) (EC 6.2.1.3), encoded by FAA2.
- 3-oxotetradecanoyl-CoA + CoA → acetyl-CoA + lauroyl-CoA in the peroxisome. acetyl-CoA C-acyltransferase (lauroyl-CoA) (EC 2.3.1.16), encoded by POT1.
- lauroyl-CoA + oxygen → hydrogen peroxide + trans-dodec-2-enoyl-CoA in the peroxisome. acyl-CoA oxidase (dodecanoyl-CoA) (EC 1.3.3.6), encoded by POX1.
- AMP + diphosphate + lauroyl-CoA → ATP + CoA + laurate in the peroxisome. fatty-acid--CoA ligase (dodecanoate) (reversible) (EC 6.2.1.3), encoded by FAA2.
- ATP + CoA + laurate → AMP + diphosphate + lauroyl-CoA in the peroxisome. fatty-acid--CoA ligase (dodecanoate) (EC 6.2.1.3), encoded by FAA2.
- 3-oxodecanoyl-CoA + CoA → acetyl-CoA + octanoyl-CoA in the peroxisome. acetyl-CoA C-acyltransferase (octanoyl-CoA) (EC 2.3.1.16), encoded by POT1.
- octanoyl-CoA + oxygen → hydrogen peroxide + trans-oct-2-enoyl-CoA in the peroxisome. acyl-CoA oxidase (octanoyl-CoA) (EC 1.3.3.6), encoded by POX1.
- AMP + diphosphate + octanoyl-CoA → ATP + CoA + octanoate in the peroxisome. fatty-acid--CoA ligase (octanoate) (reversible) (EC 6.2.1.3), encoded by FAA2.
- ATP + CoA + octanoate → AMP + diphosphate + octanoyl-CoA in the peroxisome. fatty-acid--CoA ligase (octanoate) (EC 6.2.1.3), encoded by FAA2.
- 3-oxolauroyl-CoA + CoA → acetyl-CoA + decanoyl-CoA in the peroxisome. acetyl-CoA C-acyltransferase (decanoyl-CoA) (EC 2.3.1.16), encoded by POT1.
- decanoyl-CoA + oxygen → hydrogen peroxide + trans-dec-2-enoyl-CoA in the peroxisome. acyl-CoA oxidase (decanoyl-CoA) (EC 1.3.3.6), encoded by POX1.
- AMP + decanoyl-CoA + diphosphate → ATP + CoA + decanoate in the peroxisome. fatty-acid--CoA ligase (decanoate) (reversible) (EC 6.2.1.3), encoded by FAA2.
- ATP + CoA + decanoate → AMP + decanoyl-CoA + diphosphate in the peroxisome. fatty-acid--CoA ligase (decanoate) (EC 6.2.1.3), encoded by FAA2.
- hexacosanoyl-CoA + oxygen → hydrogen peroxide + trans-hexacos-2-enoyl-CoA in the peroxisome. acyl-CoA oxidase (hexacosanoyl-CoA) (EC 1.3.3.6), encoded by POX1.
- acetaldehyde + H+ + NADH → ethanol + NAD in the mitochondrion. mitochondrial alcohol dehydrogenase (EC 1.1.1.1), encoded by ADH3.
- 2-methylbutanal + H+ + NADH → 2-methylbutanol + NAD in the mitochondrion. aldehyde dehydrogenase (2-methylbutanol, NAD) (EC 1.1.1.1), encoded by ADH3.
- H+ + NADH + phenylacetaldehyde → 2-phenylethanol + NAD in the mitochondrion. aldehyde dehydrogenase (2-phenylethanol, NAD) (EC 1.1.1.1), encoded by ADH3.
- acetaldehyde + H2O + NAD → acetate + 2 H+ + NADH in the mitochondrion. aldehyde dehydrogenase (acetylaldehyde, NAD) (EC 1.2.1.5), encoded by ALD4.
- acetaldehyde + H2O + NADP(+) → acetate + 2 H+ + NADPH in the mitochondrion. aldehyde dehydrogenase (acetylaldehyde, NADP) (EC 1.2.1.5), encoded by ALD5 or ALD4.
- H2O + indol-3-ylacetaldehyde + NAD → 2 H+ + indole-3-acetate + NADH in the mitochondrion. aldehyde dehydrogenase (indole-3-acetaldehyde, NAD) (EC 1.2.1.5), encoded by ALD4.
- H2O + indol-3-ylacetaldehyde + NADP(+) → 2 H+ + indole-3-acetate + NADPH in the mitochondrion. aldehyde dehydrogenase (indole-3-acetaldehyde, NADP) (EC 1.2.1.5), encoded by ALD5 or ALD4.
- 3-methylbutanal + H+ + NADH → isoamylol + NAD in the mitochondrion. aldehyde dehydrogenase (isoamyl alcohol, NAD) (EC 1.1.1.1), encoded by ADH3.
- H+ + isobutyraldehyde + NADH → isobutanol + NAD in the mitochondrion. aldehyde dehydrogenase (isobutyl alcohol, NAD) (EC 1.1.1.1), encoded by ADH3.
- H+ + indol-3-ylacetaldehyde + NADH → NAD + tryptophol in the mitochondrion. aldehyde dehydrogenase (tryptophol, NAD) (EC 1.1.1.1), encoded by ADH3.
- 4-aminobutanal + H2O + NAD → gamma-aminobutyrate + 2 H+ + NADH in the mitochondrion. Aminobutyraldehyde dehydrogenase (EC 1.2.1.5), encoded by ALD4.
- H+ + 2 N-formyl-L-tyrosine + NADPH → N,N'-diformyldityrosine + NADP(+) in the cytoplasm. N-formyltyrosine oxidase (EC 1.14.14.-), encoded by DIT2 and DIT1.
- acetaldehyde + H2O + NADP(+) → acetate + 2 H+ + NADPH in the cytoplasm. aldehyde dehydrogenase (acetaldehyde, NADP) (EC 1.2.1.4), encoded by ALD6.
- H2O + indol-3-ylacetaldehyde + NADP(+) → 2 H+ + indole-3-acetate + NADPH in the cytoplasm. aldehyde dehydrogenase (indole-3-acetaldehyde, NADP) (EC 1.2.1.4), encoded by ALD6.
- cerotic acid + phytosphingosine → ceramide-2 (C26) in the endoplasmic reticulum. phytoceramidase (EC 1.14.14.-), encoded by DIT2.
- CoA + acetoacetyl-CoA → 2 acetyl-CoA in the peroxisome. acetyl-CoA C-acyltransferase (acetyl-CoA) (EC 2.3.1.16), encoded by POT1.
- CoA + 3-oxohexanoyl-CoA → acetyl-CoA + butanoyl-CoA in the peroxisome. acetyl-CoA C-acyltransferase (butanoyl-CoA) (EC 2.3.1.16), encoded by POT1.
- oxygen + butanoyl-CoA → hydrogen peroxide + but-2-enoyl-CoA in the peroxisome. acyl-CoA oxidase (butanoyl-CoA) (EC 1.3.3.6), encoded by POX1.
- CoA + 3-oxooctanoyl-CoA → acetyl-CoA + hexanoyl-CoA in the peroxisome. acetyl-CoA C-acyltransferase (hexanoyl-CoA) (EC 2.3.1.16), encoded by POT1.
- oxygen + hexanoyl-CoA → hydrogen peroxide + trans-hex-2-enoyl-CoA in the peroxisome. acyl-CoA oxidase (hexanoyl-CoA) (EC 1.3.3.6), encoded by POX1.
- CoA + 3-oxoicosanoyl-CoA → acetyl-CoA + stearoyl-CoA in the peroxisome. acetyl-CoA C-acyltransferase (stearoyl-CoA) (EC 2.3.1.16), encoded by POT1.
- oxygen + stearoyl-CoA → hydrogen peroxide + trans-octadec-2-enoyl-CoA in the peroxisome. acyl-CoA oxidase (octadecanoyl-CoA) (EC 1.3.3.6), encoded by POX1.
- AMP + diphosphate + stearoyl-CoA → ATP + CoA + stearate in the peroxisome. fatty-acid--CoA ligase (octadecanoate), peroxisome (reversible) (EC 6.2.1.3), encoded by FAA2.
- ATP + CoA + stearate → AMP + diphosphate + stearoyl-CoA in the peroxisome. fatty-acid--CoA ligase (octadecanoate), peroxisome (EC 6.2.1.3), encoded by FAA2.
- CoA + 3-oxodocosanoyl-CoA → acetyl-CoA + icosanoyl-CoA in the peroxisome. acetyl-CoA C-acyltransferase (icosanoyl-CoA) (EC 2.3.1.16), encoded by POT1.
- oxygen + icosanoyl-CoA → hydrogen peroxide + trans-icos-2-enoyl-CoA in the peroxisome. acyl-CoA oxidase (icosanoyl-CoA) (EC 1.3.3.6), encoded by POX1.
- CoA + 3-oxotetracosanoyl-CoA → acetyl-CoA + docosanoyl-CoA in the peroxisome. acetyl-CoA C-acyltransferase (docosanoyl-CoA) (EC 2.3.1.16), encoded by POT1.
- oxygen + docosanoyl-CoA → hydrogen peroxide + trans-docos-2-enoyl-CoA in the peroxisome. acyl-CoA oxidase (docosanoyl-CoA) (EC 1.3.3.6), encoded by POX1.
- CoA + 3-oxo-cis-hexadec-9-enoyl-CoA → acetyl-CoA + cis-tetradec-7-enoyl-CoA in the peroxisome. acetyl-CoA C-acyltransferase (cis-tetradec-7-enoyl-CoA) (EC 2.3.1.16), encoded by POT1.
- oxygen + cis-tetradec-7-enoyl-CoA → hydrogen peroxide + trans-2,cis-7-tetradecadienoyl-CoA in the peroxisome. acyl-CoA oxidase (cis-tetradec-7-enoyl-CoA) (EC 1.3.3.6), encoded by POX1.
- CoA + 3-oxo-cis-tetradec-7-enoyl-CoA → acetyl-CoA + cis-dodec-5-enoyl-CoA in the peroxisome. acetyl-CoA C-acyltransferase (cis-dodec-5-enoyl-CoA) (EC 2.3.1.16), encoded by POT1.
- oxygen + cis-dodec-5-enoyl-CoA → hydrogen peroxide + trans-2,cis-5-dodecadienoyl-CoA in the peroxisome. acyl-CoA oxidase (cis-dodec-5-enoyl-CoA) (EC 1.3.3.6), encoded by POX1.
- trans-2,cis-5-dodecadienoyl-CoA → trans-3,cis-5-dodecadienoyl-CoA in the peroxisome. delta3,delta2-enoyl-CoA isomerase (trans-2,cis-5-dodecadienoyl-CoA) (EC 5.3.3.8), encoded by ECI1.
- CoA + 3-oxo-cis-dodec-5-enoyl-CoA → acetyl-CoA + cis-dec-3-enoyl-CoA in the peroxisome. acetyl-CoA C-acyltransferase (cis-dec-3-enoyl-CoA) (EC 2.3.1.16), encoded by POT1.
- cis-dec-3-enoyl-CoA → trans-dec-2-enoyl-CoA in the peroxisome. delta3,delta2-enoyl-CoA isomerase (cis-dec-3-enoyl-CoA) (EC 5.3.3.8), encoded by ECI1.
- CoA + 3-oxo-cis-octadec-9-enoyl-CoA → acetyl-CoA + cis-hexadec-7-enoyl-CoA in the peroxisome. acetyl-CoA C-acyltransferase (cis-hexadec-7-enoyl-CoA) (EC 2.3.1.16), encoded by POT1.
- oxygen + cis-hexadec-7-enoyl-CoA → hydrogen peroxide + trans-2,cis-7-hexadecadienoyl-CoA in the peroxisome. acyl-CoA oxidase (cis-hexadec-7-enoyl-CoA) (EC 1.3.3.6), encoded by POX1.
- CoA + 3-oxo-cis-hexadec-7-enoyl-CoA → acetyl-CoA + cis-tetradec-5-enoyl-CoA in the peroxisome. acetyl-CoA C-acyltransferase (cis-tetradec-5-enoyl-CoA) (EC 2.3.1.16), encoded by POT1.
- oxygen + cis-tetradec-5-enoyl-CoA → hydrogen peroxide + trans-2,cis-5-tetradecadienoyl-CoA in the peroxisome. acyl-CoA oxidase (cis-tetradec-5-enoyl-CoA) (EC 1.3.3.6), encoded by POX1.
- trans-2,cis-5-tetradecadienoyl-CoA → trans-3,cis-5-tetradecadienoyl-CoA in the peroxisome. delta3,delta2-enoyl-CoA isomerase (trans-2,cis-5-tetradecadienoyl-CoA) (EC 5.3.3.8), encoded by ECI1.
- CoA + 3-oxo-cis-tetradec-5-enoyl-CoA → acetyl-CoA + cis-dodec-3-enoyl-CoA in the peroxisome. acetyl-CoA C-acyltransferase (cis-dodec-3-enoyl-CoA) (EC 2.3.1.16), encoded by POT1.
- cis-dodec-3-enoyl-CoA → trans-dodec-2-enoyl-CoA in the peroxisome. delta3,delta2-enoyl-CoA isomerase (cis-dodec-3-enoyl-CoA) (EC 5.3.3.8), encoded by ECI1.
- trans-dodec-3-enoyl-CoA → trans-dodec-2-enoyl-CoA in the peroxisome. delta3,delta2-enoyl-CoA isomerase (trans-dodec-3-enoyl-CoA) (EC 5.3.3.8), encoded by ECI1.
- trans-tetradec-3-enoyl-CoA → trans-tetradec-2-enoyl-CoA in the peroxisome. delta3,delta2-enoyl-CoA isomerase (trans-tetradec-3-enoyl-CoA) (EC 5.3.3.8), encoded by ECI1.
- 2-methylbutanal + H+ + NADH + 8.0515e-06 prot_W0TFU0 → 2-methylbutanol + NAD in the cytoplasm. aldehyde dehydrogenase (2-methylbutanol, NAD) (No1), encoded by SFA1.
- H+ + NADH + phenylacetaldehyde + 8.0515e-06 prot_W0TFU0 → 2-phenylethanol + NAD in the cytoplasm. aldehyde dehydrogenase (2-phenylethanol, NAD) (No1), encoded by SFA1.
- 3-methylbutanal + H+ + NADH + 8.0515e-06 prot_W0TFU0 → isoamylol + NAD in the cytoplasm. aldehyde dehydrogenase (isoamyl alcohol, NAD) (No1), encoded by SFA1.
- H+ + isobutyraldehyde + NADH + 8.0515e-06 prot_W0TFU0 → isobutanol + NAD in the cytoplasm. aldehyde dehydrogenase (isobutyl alcohol, NAD) (No1), encoded by SFA1.
- H+ + indol-3-ylacetaldehyde + NADH + 8.0515e-06 prot_W0TFU0 → NAD + tryptophol in the cytoplasm. aldehyde dehydrogenase (tryptophol, NAD) (No1), encoded by SFA1.
- formaldehyde + glutathione + NAD + 0.0010404 prot_W0TFU0 → H+ + NADH + S-formylglutathione in the cytoplasm. formaldehyde dehydrogenase (No1), encoded by SFA1.
- 2 acetyl-CoA → acetoacetyl-CoA + CoA in the cytoplasm. acetyl-CoA C-acetyltransferase (EC 2.3.1.9), encoded by ERG10.
- acetoacetyl-CoA + CoA → 2 acetyl-CoA in the cytoplasm. acetyl-CoA C-acetyltransferase (reversible) (EC 2.3.1.9), encoded by ERG10.
- 2 acetyl-CoA → acetoacetyl-CoA + CoA in the mitochondrion. acetyl-CoA C-acetyltransferase (EC 2.3.1.9), encoded by ERG10.
- acetoacetyl-CoA + CoA → 2 acetyl-CoA in the mitochondrion. acetyl-CoA C-acetyltransferase (reversible) (EC 2.3.1.9), encoded by ERG10.
- ethanol + NAD → acetaldehyde + H+ + NADH in the cytoplasm. alcohol dehydrogenase (ethanol to acetaldehyde) (EC 1.1.1.1), encoded by ADH2.
- acetaldehyde + H+ + NADH → ethanol + NAD in the cytoplasm. alcohol dehydrogenase, (acetaldehyde to ethanol) (EC 1.1.1.1), encoded by ADH5 or ADH1.
- CoA + ATP + laurate → lauroyl-CoA + AMP + diphosphate in the endoplasmic reticulum membrane. fatty-acid--CoA ligase (dodecanoate), ER membrane (EC 6.2.1.3), encoded by FAA1.
- lauroyl-CoA + AMP + diphosphate → CoA + ATP + laurate in the endoplasmic reticulum membrane. fatty-acid--CoA ligase (dodecanoate), ER membrane (reversible) (EC 6.2.1.3), encoded by FAA1.
- CoA + ATP + myristate → myristoyl-CoA + AMP + diphosphate in the endoplasmic reticulum membrane. fatty-acid--CoA ligase (tetradecanoate), ER membrane (EC 6.2.1.3), encoded by FAA4 or FAA1.
- myristoyl-CoA + AMP + diphosphate → CoA + ATP + myristate in the endoplasmic reticulum membrane. fatty-acid--CoA ligase (tetradecanoate), ER membrane (reversible) (EC 6.2.1.3), encoded by FAA4 or FAA1.
- CoA + ATP + palmitate → palmitoyl-CoA + AMP + diphosphate in the endoplasmic reticulum membrane. fatty-acid--CoA ligase (hexadecanoate), ER membrane (EC 6.2.1.3), encoded by FAA4 or FAA1.
- palmitoyl-CoA + AMP + diphosphate → CoA + ATP + palmitate in the endoplasmic reticulum membrane. fatty-acid--CoA ligase (hexadecanoate), ER membrane (reversible) (EC 6.2.1.3), encoded by FAA4 or FAA1.
- CoA + ATP + palmitoleate → palmitoleoyl-CoA(4-) + AMP + diphosphate in the endoplasmic reticulum membrane. fatty-acid--CoA ligase (hexadecenoate), ER membrane (EC 6.2.1.3), encoded by FAA4 or FAA1.
- palmitoleoyl-CoA(4-) + AMP + diphosphate → CoA + ATP + palmitoleate in the endoplasmic reticulum membrane. fatty-acid--CoA ligase (hexadecenoate), ER membrane (reversible) (EC 6.2.1.3), encoded by FAA4 or FAA1.
- CoA + ATP + stearate → stearoyl-CoA + AMP + diphosphate in the endoplasmic reticulum membrane. fatty-acid--CoA ligase (octadecanoate), ER membrane (EC 6.2.1.3), encoded by FAA4 or FAA1.
- stearoyl-CoA + AMP + diphosphate → CoA + ATP + stearate in the endoplasmic reticulum membrane. fatty-acid--CoA ligase (octadecanoate), ER membrane (reversible) (EC 6.2.1.3), encoded by FAA4 or FAA1.
- CoA + ATP + oleate → oleoyl-CoA + AMP + diphosphate in the endoplasmic reticulum membrane. fatty-acid--CoA ligase (octadecenoate), ER membrane (EC 6.2.1.3), encoded by FAA4 or FAA1.
- oleoyl-CoA + AMP + diphosphate → CoA + ATP + oleate in the endoplasmic reticulum membrane. fatty-acid--CoA ligase (octadecenoate), ER membrane (reversible) (EC 6.2.1.3), encoded by FAA4 or FAA1.
- CoA + ATP + laurate → diphosphate + AMP + lauroyl-CoA in the lipid particle. fatty-acid--CoA ligase (dodecanoate), lipid particle (EC 6.2.1.3), encoded by FAA1.
- diphosphate + AMP + lauroyl-CoA → CoA + ATP + laurate in the lipid particle. fatty-acid--CoA ligase (dodecanoate), lipid particle (reversible) (EC 6.2.1.3), encoded by FAA1.
- CoA + ATP + myristate → diphosphate + AMP + myristoyl-CoA in the lipid particle. fatty-acid--CoA ligase (tetradecanoate), lipid particle (EC 6.2.1.3), encoded by FAA4 or FAA1.
- diphosphate + AMP + myristoyl-CoA → CoA + ATP + myristate in the lipid particle. fatty-acid--CoA ligase (tetradecanoate), lipid particle (reversible) (EC 6.2.1.3), encoded by FAA4 or FAA1.
- CoA + ATP + palmitate → diphosphate + AMP + palmitoyl-CoA in the lipid particle. fatty-acid--CoA ligase (hexadecanoate), lipid particle (EC 6.2.1.3), encoded by FAA4 or FAA1.
- diphosphate + AMP + palmitoyl-CoA → CoA + ATP + palmitate in the lipid particle. fatty-acid--CoA ligase (hexadecanoate), lipid particle (reversible) (EC 6.2.1.3), encoded by FAA4 or FAA1.
- CoA + ATP + palmitoleate → diphosphate + AMP + palmitoleoyl-CoA(4-) in the lipid particle. fatty-acid--CoA ligase (hexadecenoate), lipid particle (EC 6.2.1.3), encoded by FAA4 or FAA1.
- diphosphate + AMP + palmitoleoyl-CoA(4-) → CoA + ATP + palmitoleate in the lipid particle. fatty-acid--CoA ligase (hexadecenoate), lipid particle (reversible) (EC 6.2.1.3), encoded by FAA4 or FAA1.
- CoA + ATP + stearate → diphosphate + AMP + stearoyl-CoA in the lipid particle. fatty-acid--CoA ligase (octadecanoate), lipid particle (EC 6.2.1.3), encoded by FAA4 or FAA1.
- diphosphate + AMP + stearoyl-CoA → CoA + ATP + stearate in the lipid particle. fatty-acid--CoA ligase (octadecanoate), lipid particle (reversible) (EC 6.2.1.3), encoded by FAA4 or FAA1.
- CoA + ATP + oleate → diphosphate + AMP + oleoyl-CoA in the lipid particle. fatty-acid--CoA ligase (octadecenoate), lipid particle (EC 6.2.1.3), encoded by FAA4 or FAA1.
- diphosphate + AMP + oleoyl-CoA → CoA + ATP + oleate in the lipid particle. fatty-acid--CoA ligase (octadecenoate), lipid particle (reversible) (EC 6.2.1.3), encoded by FAA4 or FAA1.
- ATP + CoA + palmitoleate → AMP + diphosphate + palmitoleoyl-CoA(4-) in the peroxisome. fatty-acid--CoA ligase (hexadecenoate), peroxisome (EC 6.2.1.3), encoded by FAA2.
- oxygen + palmitoleoyl-CoA(4-) → hydrogen peroxide + trans-2,cis-9-hexadecadienoyl-CoA in the peroxisome. acyl-CoA oxidase (palmitoleoyl-CoA) (EC 1.3.3.6), encoded by POX1.
- AMP + diphosphate + palmitoleoyl-CoA(4-) → ATP + CoA + palmitoleate in the peroxisome. fatty-acid--CoA ligase (hexadecenoate), peroxisome (reversible) (EC 6.2.1.3), encoded by FAA2.
- ATP + CoA + oleate → AMP + diphosphate + oleoyl-CoA in the peroxisome. fatty-acid--CoA ligase (octadecenoate), peroxisome (EC 6.2.1.3), encoded by FAA2.
- oleoyl-CoA + oxygen → hydrogen peroxide + trans-2,cis-9-octadecadienoyl-CoA in the peroxisome. acyl-CoA oxidase (oleoyl-CoA) (EC 1.3.3.6), encoded by POX1.
- AMP + diphosphate + oleoyl-CoA → ATP + CoA + oleate in the peroxisome. fatty-acid--CoA ligase (octadecenoate), peroxisome (reversible) (EC 6.2.1.3), encoded by FAA2.
- ATP + CoA + arachidate → AMP + diphosphate + icosanoyl-CoA in the cell envelope. fatty-acid--CoA ligase (arachidate), cell envelope (EC 6.2.1.3), encoded by FAA3.
- AMP + diphosphate + icosanoyl-CoA → ATP + CoA + arachidate in the cell envelope. fatty-acid--CoA ligase (arachidate), cell envelope (reversible) (EC 6.2.1.3), encoded by FAA3.
- ATP + CoA + behenate → AMP + diphosphate + docosanoyl-CoA in the cell envelope. fatty-acid--CoA ligase (behenate), cell envelope (EC 6.2.1.3), encoded by FAA3.
- AMP + diphosphate + docosanoyl-CoA → ATP + CoA + behenate in the cell envelope. fatty-acid--CoA ligase (behenate), cell envelope (reversible) (EC 6.2.1.3), encoded by FAA3.
- ATP + CoA + lignoceric acid → AMP + diphosphate + tetracosanoyl-CoA in the cell envelope. fatty-acid--CoA ligase (lignoceric acid), cell envelope (EC 6.2.1.3), encoded by FAA3.
- AMP + diphosphate + tetracosanoyl-CoA → ATP + CoA + lignoceric acid in the cell envelope. fatty-acid--CoA ligase (lignoceric acid), cell envelope (reversible) (EC 6.2.1.3), encoded by FAA3.
- ATP + CoA + cerotic acid → AMP + diphosphate + hexacosanoyl-CoA in the cell envelope. fatty-acid--CoA ligase (cerotic acid), cell envelope (EC 6.2.1.3), encoded by FAA3.
- AMP + diphosphate + hexacosanoyl-CoA → ATP + CoA + cerotic acid in the cell envelope. fatty-acid--CoA ligase (cerotic acid), cell envelope (reversible) (EC 6.2.1.3), encoded by FAA3.

Genes: POT1, ERG10, POX1, ADH2, ADH3, ALD6, ALD4, ALD5, FAA2, DIT2, DIT1, ADH5, ADH1, FAA1, FAA4, FAA3, ECI1, SFA1

Subsystem: Fatty acid degradation